# glyoxalase metabolic pathway

Organism: Chlorocebus sabaeus
Source: Rat Genome Database Pathway Ontology annotations
Evidence codes: ISO sequence orthology

The glyoxalase pathway is the main detoxifying  route to protect against the harmful effects of methylglyoxal (MG). The highly reactive dicarbonyl compound is primarily a by-product of glycolysis, but  it can also result as a by-product of fatty acid and protein metabolism. MG is also known as pyruvaldehyde or 2-oxopropanol.

Genes annotated directly (3):
- GLO1 (glyoxalase I): ISO from SMPDB
- HAGH (hydroxyacylglutathione hydrolase): ISO from SMPDB
- LDHD (lactate dehydrogenase D): ISO from SMPDB

Identifier: PW:0002615
Parent terms: is a glyoxylate and dicarboxylate metabolic pathway
